Non-phosphorylated Entner-Doudoroff pathway in Dickeya dadantii 3937

Genome GCF_000147055.1 (Gammaproteobacteria); 6 of 11 orthologous groups present.

- Gdh, Glucose 1-dehydrogenase (COG1063; EC 1.1.1.47): DDA3937_RS14970 (WP_013318846.1, 340 aa), DDA3937_RS20430 (WP_013319921.1, 341 aa)
- Gld, Glucose 1-dehydrogenase (COG2303; EC 1.1.5.9): DDA3937_RS03330 (WP_013316372.1, 531 aa), DDA3937_RS10860 (WP_033111858.1, 612 aa), DDA3937_RS13260 (WP_013318469.1, 555 aa)
- GntK, Gluconate kinase (COG3265; EC 2.7.1.12): DDA3937_RS19780 (WP_013319802.1, 172 aa)
- GntF, Gluconate kinase (COG1070; EC 2.7.1.12): DDA3937_RS02320 (WP_013316172.1, 490 aa), DDA3937_RS20940 (WP_013320025.1, 486 aa)
- Gad, Gluconate dehydratase (COG4948; EC 4.2.1.39): DDA3937_RS02560 (WP_033111575.1, 399 aa), DDA3937_RS03495 (WP_013316408.1, 384 aa), DDA3937_RS03760 (WP_013316466.1, 370 aa), DDA3937_RS07105 (WP_013317156.1, 336 aa), DDA3937_RS14965 (WP_013318845.1, 404 aa), DDA3937_RS17045 (WP_013319258.1, 446 aa), DDA3937_RS17050 (WP_013319259.1, 453 aa), DDA3937_RS19515 (WP_033112115.1, 384 aa), DDA3937_RS20560 (WP_013319945.1, 321 aa)
- GarK, Glycerate 2-kinase (COG1929; EC 2.7.1.165): DDA3937_RS17030 (WP_013319255.1, 380 aa)
Not found in this genome: Gnl (COG3386), CutA (COG1529), CutB (COG1319), CutC (COG2080), GckA (COG2379)
